D-alanine biosynthesis in Spiribacter aquaticus

Class: Amino-acid biosynthesis. Proteins placed by automatic annotation (unreviewed entries).

Sub-pathway: D-alanine from L-alanine
Step 1 of 1: alanine racemase (EC 5.1.1.1). Genes: alr (FPL11_05400, A0A557RK13)
  L-alanine = D-alanine [RHEA:20249]
